MapMan bin: Protein homeostasis > proteolysis > metallopeptidase activities > M48-class metallopeptidase activities > zinc metalloprotease (STE24)
Species: Manihot esculenta
Database: MapMan bin assignment (MapMan store resource 540)
Identifier: 19.4.5.5.2
Parent bin: Protein homeostasis > proteolysis > metallopeptidase activities > M48-class metallopeptidase activities

Genes assigned to this bin (1):
- LOC110616286 (CAAX prenyl protease 1 homolog)
